# Carbon fixation pathways in prokaryotes - Luminiphilus sp. nBUS_16
KEGG pathway lun00720
Organism: Luminiphilus sp. nBUS_16 (Prokaryotes > Bacteria > other Gammaproteobacteria > Cellvibrionales)
The steps and any description are KEGG's general ones. This genome's genes are matched to them by orthology.
Only part of this genome's gene assignments is listed here.
Class: Metabolism > Energy metabolism

Carbon fixation is an important pathway for autotrophs living in various environments. Plants and cyanobacteria fix CO2 as organic compounds using solar energy mainly by the reductive pentose phosphate cycle (also called Calvin cycle, Calvin-Benson cycle, or Calvin-Benson-Bassham cycle). There are, at least, five additional carbon fixation pathways known to exist in autotrophic bacteria and archaea, which differ in reducing compounds, energy source, and oxygen sensitivity of enzymes. (i) The reductive citric acid cycle (Arnon-Buchanan cycle) is found in microaerophiles and anaerobes, such as green sulfur bacteria. In one complete turn of this cycle, four molecules of CO2 are fixed by the enzymes that are sensitive to oxygen, resulting in the production of one molecule of oxaloacetate, which is itself an intermediate of the cycle. (ii) The reductive acetyl-CoA pathway (Wood-Ljungdahl pathway) is found in strictly anaerobic bacteria and archaea (Proteobacteria, Planctomycetes, Spirochaetes, and Euryarchaeota), some of which are methane-forming. A bifunctional enzyme, carbon monoxide dehydrogenase/acetyl-CoA synthase, catalyzes the reactions from CO2 to CO and from CO2 to a methyl group, and then to generate acetyl-CoA. (iii) The 3-hydroxypropionate bicycle is found in some green non-sulphur bacteria of the family Chloroflexaceae. In one complete turn of this bicycle, three molecules of bicarbonate are converted into one molecule of pyruvate. In addition, this bicycle provides the secondary benefit of useful intermediates for biosynthesis: acetyl-CoA, glyoxylate, and succinyl-CoA. (iv) The hydroxypropionate-hydroxybutyrate cycle is found in aerobic Crenarchaeota, Acidianus, Metallosphaera, and Sulfolobales. Some of the intermediates and the carboxylation reactions are the same as in the 3-hydroxypropionate bicycle. One complete turn of this cycle generates two molecules of acetyl-CoA, one of which is reutilized in the the cycle and the other is removed for cell material biosynthesis. (v) The dicarboxylate-hydroxybutyrate cycle was named after its intermediates: succinate (a kind of dicarboxylate) and hydroxybutyrate. This cycle has been found only in Ignicoccus hospitals, a strictly anaerobic hyperthermophilic archaea. Recent genome study suggests that this cycle may exist in Desulfurococcales (to which Ignicoccus belongs) and Thermoproteales (a taxon close to the origin of archaea). The first half of the cycle, from acetyl-CoA to succinate-CoA, corresponds to the reductive citric acid cycle and the latter half of the cycle, from succinate-CoA to two molecules of acetyl-CoA, corresponds to the hydroxypropionate-hydroxybutyrate cycle.

## Reactions
* Succinate => Succinyl-CoA. ATP + Succinate + CoA <=> ADP + Orthophosphate + Succinyl-CoA (R00405, EC 6.2.1.5). Catalysed by succinyl-CoA synthetase alpha subunit: sucD (ACMAY6_07440); succinyl-CoA synthetase beta subunit: sucC (ACMAY6_07435).
